MapMan bin: Vesicle trafficking > exocytic trafficking > exocytosis regulation > Exocyst-associated SCD complex > component SCD2
Species: Triticum aestivum
Database: MapMan bin assignment (PLAZA 5.0)
Identifier: 22.5.2.1.2
Parent bin: Vesicle trafficking > exocytic trafficking > exocytosis regulation > Exocyst-associated SCD complex

Genes assigned to this bin (9):
- LOC123063202 (coiled-coil domain-containing protein SCD2)
- LOC123088156 (coiled-coil domain-containing protein SCD2)
- LOC123072108 (coiled-coil domain-containing protein SCD2)
- LOC123080391 (coiled-coil domain-containing protein SCD2)
- LOC123091555 (coiled-coil domain-containing protein SCD2)
- LOC123180462 (coiled-coil domain-containing protein SCD2)
- TraesCS1A03G0247600
- LOC123086444 (coiled-coil domain-containing protein SCD2)
- LOC123096507 (coiled-coil domain-containing protein SCD2)
